Organism: Macaca mulatta

Ligands in cell-cell communication lists:
- COL4A1: listed by ConnectomeDB2025; inferred from the human pair; PMID 7542940
- FN1: listed by ConnectomeDB2025; inferred from the human pair; PMID 7542940
- LAMA1: listed by ConnectomeDB2025; inferred from the human pair; PMID 7542940
- LAMB1: listed by ConnectomeDB2025; inferred from the human pair; PMID 7542940
- TGFB1: listed by ConnectomeDB2025; inferred from the human pair; PMID 11970960, 27033701, 31955848
- VTN: listed by ConnectomeDB2025; inferred from the human pair; PMID 11156415

Receptor: ITGB8